Lipopolysaccharide biosynthesis - Profundibacter amoris
KEGG pathway pamo00540
Organism: Profundibacter amoris (Prokaryotes > Bacteria > Alphaproteobacteria > Profundibacter)
The steps and any description are KEGG's general ones. This genome's genes are matched to them by orthology.
Only part of this genome's gene assignments is listed here.
Class: Metabolism > Glycan biosynthesis and metabolism

## KDO2-lipid A biosynthesis, Raetz pathway, LpxL-LpxM type (module M00060, partly present)
1) UDP-N-acetyl-alpha-D-glucosamine => UDP-3-O-(3-hydroxytetradecanoyl)-N-acetylglucosamine. (3R)-3-Hydroxytetradecanoyl-[acyl-carrier protein] + UDP-N-acetyl-alpha-D-glucosamine <=> Acyl-carrier protein + UDP-3-O-(3-hydroxytetradecanoyl)-N-acetylglucosamine (R04567, EC 2.3.1.129). Catalysed by UDP-N-acetylglucosamine acyltransferase: BAR1_08790.
2) UDP-3-O-(3-hydroxytetradecanoyl)-N-acetylglucosamine => UDP-3-O-(3-hydroxytetradecanoyl)-D-glucosamine. UDP-3-O-(3-hydroxytetradecanoyl)-N-acetylglucosamine + H2O <=> UDP-3-O-(3-hydroxytetradecanoyl)-D-glucosamine + Acetate (R04587, EC 3.5.1.108). Catalysed by UDP-3-O-[3-hydroxymyristoyl] N-acetylglucosamine deacetylase: BAR1_05500.
3) UDP-3-O-(3-hydroxytetradecanoyl)-D-glucosamine => UDP-2,3-bis(3-hydroxytetradecanoyl)glucosamine. UDP-3-O-(3-hydroxytetradecanoyl)-D-glucosamine + (3R)-3-Hydroxytetradecanoyl-[acyl-carrier protein] <=> UDP-2,3-bis(3-hydroxytetradecanoyl)glucosamine + Acyl-carrier protein (R04550, EC 2.3.1.191). Catalysed by UDP-3-O-[3-hydroxymyristoyl] glucosamine N-acyltransferase: lpxD (BAR1_08910).
4) UDP-2,3-bis(3-hydroxytetradecanoyl)glucosamine => Lipid X. UDP-2,3-bis(3-hydroxytetradecanoyl)glucosamine + H2O <=> UMP + Lipid X (R04549, EC 3.6.1.54). Catalysed by UDP-2,3-diacylglucosamine hydrolase: BAR1_08785.
5) UDP-2,3-bis(3-hydroxytetradecanoyl)glucosamine + Lipid X => Lipid A disaccharide. UDP-2,3-bis(3-hydroxytetradecanoyl)glucosamine + Lipid X <=> UDP + Lipid A disaccharide (R04606, EC 2.4.1.182). Catalysed by lipid-A-disaccharide synthase: lpxB (BAR1_08780).
6) Lipid A disaccharide => 2,3,2'3'-Tetrakis(3-hydroxytetradecanoyl)-D-glucosaminyl-1,6-beta-D-glucosamine 1,4'-bisphosphate. ATP + Lipid A disaccharide <=> ADP + 2,3,2'3'-Tetrakis(3-hydroxytetradecanoyl)-D-glucosaminyl-1,6-beta-D-glucosamine 1,4'-bisphosphate (R04657, EC 2.7.1.130). Catalysed by tetraacyldisaccharide 4'-kinase: BAR1_14870.
7) 2,3,2'3'-Tetrakis(3-hydroxytetradecanoyl)-D-glucosaminyl-1,6-beta-D-glucosamine 1,4'-bisphosphate => 3-Deoxy-D-manno-octulosonyl-lipid IV(A). Reaction R04658.
8) 3-Deoxy-D-manno-octulosonyl-lipid IV(A) => KDO2-lipid IVA. Reaction R05074.
9) KDO2-lipid IVA => Lauroyl-KDO2-lipid IV(A). Dodecanoyl-[acyl-carrier protein] + KDO2-lipid IVA <=> Lauroyl-KDO2-lipid IV(A) + Acyl-carrier protein (R05146, EC 2.3.1.241). Catalysed by Kdo2-lipid IVA lauroyltransferase/acyltransferase: BAR1_06150.
10) Lauroyl-KDO2-lipid IV(A) => KDO2-lipid A. Reaction R05075.

## Further reactions
* 1-Dephospho-KDO2-lipid A => 1-PEtN-KDO2-lipid A. Phosphatidylethanolamine + 1-Dephospho-KDO2-lipid A <=> Diacylglycerol + 1-PEtN-KDO2-lipid A (R12202, EC 2.7.8.43). Catalysed by lipid A ethanolaminephosphotransferase: BAR1_07300.
* Lipid IVB => Deacyl-lipid IVB. Lipid IVB + H2O <=> Deacyl-lipid IVB + (R)-3-Hydroxymyristic acid (R12198, EC 3.1.1.-). Catalysed by lipid A 3-O-deacylase: BAR1_03610.
* 2,3,2'3'-Tetrakis(3-hydroxytetradecanoyl)-D-glucosaminyl-1,6-beta-D-glucosamine 1,4'-bisphosphate => Deacyl-lipid IVA. 2,3,2'3'-Tetrakis(3-hydroxytetradecanoyl)-D-glucosaminyl-1,6-beta-D-glucosamine 1,4'-bisphosphate + H2O <=> Deacyl-lipid IVA + (R)-3-Hydroxymyristic acid (R12199, EC 3.1.1.-). Catalysed by lipid A 3-O-deacylase: BAR1_03610.
* KDO2-lipid A => KDO2-lipid A 1-(2-aminoethyl diphosphate). Phosphatidylethanolamine + KDO2-lipid A <=> Diacylglycerol + KDO2-lipid A 1-(2-aminoethyl diphosphate) (R11555, EC 2.7.8.43). Catalysed by lipid A ethanolaminephosphotransferase: BAR1_07300.
* KDO2-lipid A 1-(2-aminoethyl diphosphate) => KDO2-lipid A 1,4'-bis(2-aminoethyl diphosphate). Phosphatidylethanolamine + KDO2-lipid A 1-(2-aminoethyl diphosphate) <=> Diacylglycerol + KDO2-lipid A 1,4'-bis(2-aminoethyl diphosphate) (R11557, EC 2.7.8.43). Catalysed by lipid A ethanolaminephosphotransferase: BAR1_07300.
* Octadecanoyl-[acyl-carrier protein] + H. pylori KDO2-lipid IVA <=> Stearoyl-KDO2-lipid IVA + Acyl-carrier protein (R12193, EC 2.3.1.-). Catalysed by Kdo2-lipid IVA lauroyltransferase/acyltransferase: BAR1_06150.
